FMN biosynthesis in Thioalkalivibrio nitratireducens DSM 14787

Class: Cofactor biosynthesis. Proteins placed by automatic annotation (unreviewed entries).

Sub-pathway: FMN from riboflavin (ATP route)
Step 1 of 1: riboflavin kinase (EC 2.7.1.26); FAD synthase (EC 2.7.7.2). Genes: ribF [H] (TVNIR_0167, L0DSC9)
  riboflavin + ATP = FMN + ADP + H(+) [RHEA:14357]
  FMN + ATP + H(+) = FAD + diphosphate [RHEA:17237]
